MapMan bin: Protein modification > targeting peptide maturation > plastid > plastidial inner envelope protease (AraSP)
Species: Ceratophyllum demersum
Database: MapMan bin assignment (PLAZA 5.0)
Identifier: 18.11.3.2
Parent bin: Protein modification > targeting peptide maturation > plastid

Genes assigned to this bin (2):
- CDE12G0066
- CDE01G0785
